A KEGG organism pathway
Organism: Candidatus Paracaedimonas acanthamoebae (Prokaryotes > Bacteria > Alphaproteobacteria > Paracaedimonas)
The steps and any description are KEGG's general ones. This genome's genes are matched to them by orthology.

## Reactions
Acetoacetyl-CoA => Acetyl-CoA. 2 Acetyl-CoA <=> CoA + Acetoacetyl-CoA (R00238, EC 2.3.1.9). Catalysed by acetyl-CoA C-acetyltransferase: IM40_05760.
[Dihydrolipoyllysine-residue succinyltransferase] S-glutaryldihydrolipoyllysine => Glutaryl-CoA. Glutaryl-CoA + Enzyme N6-(dihydrolipoyl)lysine <=> CoA + [Dihydrolipoyllysine-residue succinyltransferase] S-glutaryldihydrolipoyllysine (R02571, EC 2.3.1.61). Catalysed by 2-oxoglutarate dehydrogenase E2 component (dihydrolipoamide succinyltransferase): IM40_07215.
Enzyme N6-(dihydrolipoyl)lysine => Enzyme N6-(lipoyl)lysine. Enzyme N6-(dihydrolipoyl)lysine + NAD+ <=> Enzyme N6-(lipoyl)lysine + NADH + H+ (R07618, EC 1.8.1.4). Catalysed by dihydrolipoyl dehydrogenase: IM40_06310, IM40_07210.

Name of this pathway: Lysine degradation - Candidatus Paracaedimonas acanthamoebae
KEGG pathway caq00310
Class: Metabolism > Amino acid metabolism
